# Cysteine and methionine metabolism - Idiomarina abyssalis
KEGG pathway iab00270
Organism: Idiomarina abyssalis (Prokaryotes > Bacteria > other Gammaproteobacteria > Idiomarina)
The steps and any description are KEGG's general ones. This genome's genes are matched to them by orthology.
Only part of this genome's gene assignments is listed here.
Class: Metabolism > Amino acid metabolism

Cysteine and methionine are sulfur-containing amino acids. Cysteine is synthesized from serine through different pathways in different organism groups. In bacteria and plants, cysteine is converted from serine (via acetylserine) by transfer of hydrogen sulfide. In animals, methionine-derived homocysteine is used as sulfur source and its condensation product with serine (cystathionine) is converted to cysteine. Cysteine is metabolized to pyruvate in multiple routes. Methionine is an essential amino acid, which animals cannot synthesize. In bacteria and plants, methionine is synthesized from aspartate. S-Adenosylmethionine (SAM), synthesized from methionine and ATP, is a methyl group donor in many important transfer reactions including DNA methylation for regulation of gene expression. SAM may also be used to regenerate methionine in the methionine salvage pathway.

Methionine degradation (module M00035, complete in this genome)
(1) L-Methionine => S-Adenosyl-L-methionine. Orthophosphate + Diphosphate + S-Adenosyl-L-methionine <=> ATP + L-Methionine + H2O (R00177, EC 2.5.1.6). Catalysed by S-adenosylmethionine synthetase: metK (K5X84_10460).
(2) S-Adenosyl-L-methionine => S-Adenosyl-L-homocysteine. S-Adenosyl-L-methionine + DNA cytosine <=> S-Adenosyl-L-homocysteine + 5-Methylcytosine in DNA (R04858, EC 2.1.1.37). Catalysed by DNA (cytosine-5)-methyltransferase 1: K5X84_12020.
(3) S-Adenosyl-L-homocysteine => L-Homocysteine. S-Adenosyl-L-homocysteine + H2O <=> Adenosine + L-Homocysteine (R00192, EC 3.13.2.1). Catalysed by adenosylhomocysteinase: ahcY (K5X84_02285).
(4) L-Serine + L-Homocysteine => L-Cystathionine. L-Serine + L-Homocysteine <=> L-Cystathionine + H2O (R01290, EC 4.2.1.22). Catalysed by cystathionine beta-synthase: K5X84_01000.

Cysteine biosynthesis, serine => cysteine (module M00021, complete in this genome)
(1) L-Serine <=> O-Acetyl-L-serine. L-Serine + Acetyl-CoA <=> O-Acetyl-L-serine + CoA (R00586, EC 2.3.1.30). Catalysed by serine O-acetyltransferase: cysE (K5X84_00155).
(2) O-Acetyl-L-serine + Hydrogen sulfide => L-Cysteine. O-Acetyl-L-serine + Hydrogen sulfide <=> L-Cysteine + Acetate (R00897, EC 2.5.1.47). Catalysed by cysteine synthase: K5X84_10185.

Methionine biosynthesis, aspartate => homoserine => methionine (module M00017, partly present)
(1) L-Aspartate => 4-Phospho-L-aspartate. ATP + L-Aspartate <=> ADP + 4-Phospho-L-aspartate (R00480, EC 2.7.2.4). Catalysed by aspartate kinase: lysC (K5X84_05485); bifunctional aspartokinase / homoserine dehydrogenase 2: K5X84_11735.
(2) 4-Phospho-L-aspartate => L-Aspartate 4-semialdehyde. L-Aspartate 4-semialdehyde + Orthophosphate + NADP+ <=> 4-Phospho-L-aspartate + NADPH + H+ (R02291, EC 1.2.1.11). Catalysed by aspartate-semialdehyde dehydrogenase: K5X84_04060.
(3) L-Aspartate 4-semialdehyde <=> L-Homoserine. L-Homoserine + NAD+ <=> L-Aspartate 4-semialdehyde + NADH + H+ (R01773, EC 1.1.1.3). Catalysed by bifunctional aspartokinase / homoserine dehydrogenase 2: K5X84_11735. Alternatively: L-Homoserine + NADP+ <=> L-Aspartate 4-semialdehyde + NADPH + H+ (R01775, EC 1.1.1.3). Catalysed by bifunctional aspartokinase / homoserine dehydrogenase 2: K5X84_11735.
(4) L-Homoserine <=> O-Succinyl-L-homoserine. Succinyl-CoA + L-Homoserine <=> CoA + O-Succinyl-L-homoserine (R01777, EC 2.3.1.46). Catalysed by homoserine O-acetyltransferase/O-succinyltransferase: K5X84_09570, K5X84_10155.
(5) O-Succinyl-L-homoserine => L-Cystathionine. O-Succinyl-L-homoserine + L-Cysteine <=> L-Cystathionine + Succinate (R03260, EC 2.5.1.48). Catalysed by cystathionine gamma-synthase: K5X84_02745.
(6) From the product of step 3: L-Homoserine => O-Phospho-L-homoserine. Reaction R01771.
(7) O-Phospho-L-homoserine => L-Cystathionine. Reaction R13363.
(8) L-Cystathionine => L-Homocysteine. Reaction R01286.
(9) L-Homocysteine => L-Methionine. Reaction R00946 or R04405.

Further reactions
- 5'-Methylthioadenosine => S-Methyl-5-thio-D-ribose 1-phosphate. 5'-Methylthioadenosine + Orthophosphate <=> Adenine + S-Methyl-5-thio-D-ribose 1-phosphate (R01402, EC 2.4.2.28). Catalysed by purine-nucleoside/S-methyl-5'-thioadenosine phosphorylase / adenosine deaminase: pgeF (K5X84_03095).
- L-Cystathionine <=> L-Cysteine. L-Cystathionine + H2O <=> L-Cysteine + Ammonia + 2-Oxobutanoate (R01001, EC 4.4.1.1). Catalysed by cystathionine gamma-lyase: K5X84_01005.
- L-Methionine => Methanethiol. L-Methionine + H2O <=> Methanethiol + Ammonia + 2-Oxobutanoate (R00654, EC 4.4.1.11). Catalysed by methionine-gamma-lyase: K5X84_06870.
- Methanethiol => L-Methionine. O-Acetyl-L-homoserine + Methanethiol <=> L-Methionine + Acetate (R00651, EC 2.5.1.49). Catalysed by O-acetylhomoserine (thiol)-lyase: K5X84_09575.
- L-Homoserine => O-Acetyl-L-homoserine. Acetyl-CoA + L-Homoserine <=> CoA + O-Acetyl-L-homoserine (R01776, EC 2.3.1.31). Catalysed by homoserine O-acetyltransferase/O-succinyltransferase: K5X84_09570, K5X84_10155.
- O-Acetyl-L-homoserine => L-Homocysteine. O-Acetyl-L-homoserine + Hydrogen sulfide <=> L-Homocysteine + Acetate (R01287, EC 2.5.1.49). Catalysed by O-acetylhomoserine (thiol)-lyase: K5X84_09575.
- O-Acetyl-L-homoserine => L-Homocysteine. O-Acetyl-L-homoserine + Thiosulfate + Thioredoxin + H+ <=> L-Homocysteine + Sulfite + Thioredoxin disulfide + Acetate (R02026). Catalysed by cystathionine gamma-synthase: K5X84_02745; O-acetylhomoserine (thiol)-lyase: K5X84_09575.
- O-Acetyl-L-homoserine => L-Cystathionine. O-Acetyl-L-homoserine + L-Cysteine <=> L-Cystathionine + Acetate (R03217, EC 2.5.1.48). Catalysed by cystathionine gamma-synthase: K5X84_02745.
- O-Succinyl-L-homoserine => 2-Oxobutanoate. O-Succinyl-L-homoserine + H2O <=> 2-Oxobutanoate + Succinate + Ammonia (R00999, EC 2.5.1.48). Catalysed by cystathionine gamma-synthase: K5X84_02745.
- 2-Oxobutanoate <=> (S)-2-Aminobutanoate. (S)-2-Aminobutanoate + 2-Oxoglutarate <=> 2-Oxobutanoate + L-Glutamate (R10991, EC 2.6.1.42). Catalysed by branched-chain amino acid aminotransferase: K5X84_04840.
- (S)-2-Aminobutanoate => gamma-L-Glutamyl-L-2-aminobutyrate. ATP + L-Glutamate + (S)-2-Aminobutanoate <=> ADP + Orthophosphate + gamma-L-Glutamyl-L-2-aminobutyrate (R10993, EC 6.3.2.2). Catalysed by glutamate---cysteine ligase: gshA (K5X84_08075).
- O-Succinyl-L-homoserine => L-Homocysteine. O-Succinyl-L-homoserine + Hydrogen sulfide <=> L-Homocysteine + Succinate (R01288, EC 2.5.1.48). Catalysed by cystathionine gamma-synthase: K5X84_02745.
- L-Cysteine <=> Pyruvate. L-Cysteine + H2O <=> Hydrogen sulfide + Pyruvate + Ammonia (R00782, EC 4.4.1.1). Catalysed by cystathionine gamma-lyase: K5X84_01005.
- 3-Sulfino-L-alanine => 3-Sulfinylpyruvate. 3-Sulfino-L-alanine + 2-Oxoglutarate <=> 3-Sulfinylpyruvate + L-Glutamate (R02619, EC 2.6.1.1). Catalysed by aspartate aminotransferase: K5X84_08465.
- L-Cysteine <=> Mercaptopyruvate. L-Cysteine + 2-Oxoglutarate <=> Mercaptopyruvate + Glutamate (R00896, EC 2.6.1.1). Catalysed by aspartate aminotransferase: K5X84_08465.
- L-Cysteate <=> 3-Sulfopyruvate. L-Cysteate + 2-Oxoglutarate <=> 3-Sulfopyruvate + L-Glutamate (R02433, EC 2.6.1.1). Catalysed by aspartate aminotransferase: K5X84_08465.
- L-Cysteine <=> D-Cysteine (R00903, EC 5.1.1.10). Catalysed by amino-acid racemase: K5X84_08420.
- L-Cystine => Thiocysteine. L-Cystine + H2O <=> Pyruvate + Ammonia + Thiocysteine (R02408, EC 4.4.1.1). Catalysed by cystathionine gamma-lyase: K5X84_01005.
- L-Serine => Dehydroalanine. L-Serine <=> Dehydroalanine + H2O (R00590, EC 4.3.1.17). Catalysed by L-serine dehydratase: K5X84_07960.
- O-Phospho-L-serine <=> 3-Phosphonooxypyruvate. O-Phospho-L-serine + 2-Oxoglutarate <=> 3-Phosphonooxypyruvate + L-Glutamate (R04173, EC 2.6.1.52). Catalysed by phosphoserine aminotransferase: serC (K5X84_05915).
- 3-Phosphonooxypyruvate <=> 3-Phospho-D-glycerate. 3-Phospho-D-glycerate + NAD+ <=> 3-Phosphonooxypyruvate + NADH + H+ (R01513, EC 1.1.1.95). Catalysed by D-3-phosphoglycerate dehydrogenase / 2-oxoglutarate reductase: serA (K5X84_09890).
- O-Phospho-L-serine => L-Cysteine. O-Phospho-L-serine + Hydrogen sulfide <=> L-Cysteine + Orthophosphate (R07274, EC 2.5.1.47). Catalysed by cysteine synthase: K5X84_10185.
- L-Methionine S-oxide => L-Methionine. L-Methionine + Thioredoxin disulfide + H2O <=> L-Methionine S-oxide + Thioredoxin (R02025, EC 1.8.4.14). Catalysed by L-methionine (R)-S-oxide reductase: K5X84_06350.
- (2R)-3-Sulfolactate <=> 3-Sulfopyruvate. (2R)-3-Sulfolactate + NAD+ <=> 3-Sulfopyruvate + NADH + H+ (R07136, EC 1.1.1.37). Catalysed by malate dehydrogenase: mdh (K5X84_02225).

Modules complete in this genome
- Cysteine biosynthesis, serine => cysteine (M00021)
- Methionine degradation (M00035)
- Cysteine biosynthesis, homocysteine + serine => cysteine (M00338)
